Pentose and glucuronate interconversions in Veillonella parvula ACS 068 V Sch12
Subsystem of AGORA2 Veillonella parvula ACS 068 V Sch12, a genome-scale metabolic model of Veillonella parvula ACS 068 V Sch12, version 2.01. It holds 16 reactions and 19 genes.

1. arabinose-5-phosphate isomerase (A5PISO), EC 5.3.1.13
   D-ribulose 5-phosphate(2-) <-> D-Arabinose 5-phosphate  (cytosol)
   Genes: HMPREF9323_RS08545

2. L-arabinitol:NADP oxidoreductase (ABTOXy), EC 1.1.1.21
   L-arabinitol + Nicotinamide adenine dinucleotide phosphate <-> L-arabinose + proton + Nicotinamide adenine dinucleotide phosphate - reduced  (cytosol)
   Genes: HMPREF9323_RS07330

3. 2-dehydro-3-deoxygluconokinase (DDGLK), EC 2.7.1.178, 2.7.1.45
   2-Dehydro-3-deoxy-D-gluconate + ATP -> 2-Dehydro-3-deoxy-D-gluconate 6-phosphate + ADP + proton  (cytosol)
   Genes: HMPREF9323_RS05490

4. D ribose aldose ketose isomerase (DRIBI)
   D-ribose <-> D-ribulose  (cytosol)
   Genes: HMPREF9323_RS04875

5. GDP-L-gulose-epimerase (GDPGE)
   GDP-L-gulose <-> GDP-L-galactose  (cytosol)
   Genes: HMPREF9323_RS00940

6. L-Galactono-1,4-lactone:oxygen 3-oxidoreductase (GLACOR)
   L-Galactono-1,4-lactone + O2 <-> L-ascorbate + Hydrogen peroxide + proton  (cytosol)
   Genes: WP_004697685.1

7. D-Galactono-1,4-lactone hydroxyacylhydrolase (GLHAH)
   gamma-D-Galactonolactone + Water <-> D-Galactonate + proton  (cytosol)
   Genes: WP_004693256.1

8. glucuronate isomerase (D-glucuronate) (GUI1), EC 5.3.1.12
   D-glucuronate <-> D-Fructuronate  (cytosol)
   Genes: WP_004697841.1

9. glucuronate isomerase (D-galacturonate) (GUI2), EC 5.3.1.12
   D-Galacturonate <-> D-Tagaturonate  (cytosol)
   Genes: WP_004697841.1

10. lacaldehyde reductase (R-propane-1,2-diol forming) (LCARR), EC 1.1.1.77
   proton + (R)-lactaldehyde + Nicotinamide adenine dinucleotide - reduced <-> (R)-propane-1,2-diol + Nicotinamide adenine dinucleotide  (cytosol)
   Genes: HMPREF9323_RS06610 or WP_004698116.1

11. L-ribulose-5-phosphate 3-epimerase (RB5PE), EC 5.1.3.22, 5.-.-.-
   L-Ribulose 5-phosphate <-> L-Xylulose 5-phosphate  (cytosol)
   Genes: 768727.3.344_38.peg

12. UDP galactose:undecaprenyl-phosphate galactose phosphotransferase (UCPGPT)
   Undecaprenyl phosphate + UDP-D-galactose(2-) <-> alpha-D-Galactosyl-diphosphoundecaprenol + UMP  (cytosol)
   Genes: HMPREF9323_RS06130 or HMPREF9323_RS00895

13. UDP-N-acetyl-D-glucosaminuronate 4-epimerase (UDPAGANTE)
   UDP-N-acetyl-D-glucosaminouronate <-> UDP-N-acetyl-D-galactosaminuronic acid  (cytosol)
   Genes: HMPREF9323_RS00940

14. UDPglucoseNAD+ oxidoreductase (UDPGDr), EC 1.1.1.22
   Water + 2 Nicotinamide adenine dinucleotide + UDPglucose <-> 3 proton + 2 Nicotinamide adenine dinucleotide - reduced + UDP-D-glucuronate  (cytosol)
   Genes: WP_004696963.1 or HMPREF9323_RS00945

15. UDPglucuronate 4-epimerase (UDPGE)
   UDP-D-glucuronate <-> UDPgalacturonate  (cytosol)
   Genes: HMPREF9323_RS09450 or mce [WP_004696488.1]

16. xylose isomerase (XYLI1), EC 5.3.1.5
   aldehydo-D-xylose <-> D-xylulose  (cytosol)
   Genes: WP_004697345.1 or HMPREF9323_RS00820